ABC transporters - Osmia bicornis bicornis (red mason bee)
KEGG pathway obb02010
Organism: Osmia bicornis bicornis (red mason bee) (Eukaryotes > Animals > Insects > Hymenoptera)
Derived from the reference map by orthology, which does not show that the pathway is active here.
Class: Environmental Information Processing > Membrane transport

The ATP-binding cassette (ABC) transporters form one of the largest known protein families, and are widespread in bacteria, archaea, and eukaryotes. They couple ATP hydrolysis to active transport of a wide variety of substrates such as ions, sugars, lipids, sterols, peptides, proteins, and drugs. The structure of a prokaryotic ABC transporter usually consists of three components; typically two integral membrane proteins each having six transmembrane segments, two peripheral proteins that bind and hydrolyze ATP, and a periplasmic (or lipoprotein) substrate-binding protein. Many of the genes for the three components form operons as in fact observed in many bacterial and archaeal genomes. On the other hand, in a typical eukaryotic ABC transporter, the membrane spanning protein and the ATP-binding protein are fused, forming a multi-domain protein with the membrane-spanning domain (MSD) and the nucleotide-binding domain (NBD).

Genes
* ldd (114872769): uncharacterized protein LOC114872769 [K05641]
* 114874050: retinal-specific ATP-binding cassette transporter-like [K05643]
* 114873265: ATP-binding cassette sub-family [K05648]
* 114874021: ATP-binding cassette sub-family [K05655]
* 114879231: ATP-binding cassette sub-family [K05657]
* Mdr49 (114872770): multidrug resistance protein homolog 49 isoform X1 [K05658; EC 7.6.2.2]
* Hmt-1 (114876336): ATP-binding cassette sub-family [K05661]
* ABCB7 (114874669): ATP-binding cassette sub-family [K05662]
* MRP (114872159): multidrug resistance-associated protein 1 isoform X1 [K05665; EC 7.6.2.3]
